Organism: Vibrio ouci. Proteins placed by automatic annotation (unreviewed entries).

Member: phosphatidylglycerol--prolipoprotein diacylglyceryl transferase (EC 2.5.1.145). Genes: lgt (ELS82_13850, A0A4Y8WFC9)
  L-cysteinyl-[prolipoprotein] + a 1,2-diacyl-sn-glycero-3-phospho-(1'-sn-glycerol) = an S-1,2-diacyl-sn-glyceryl-L-cysteinyl-[prolipoprotein] + sn-glycerol 1-phosphate + H(+) [RHEA:56712]

Pathway: lipoprotein biosynthesis (diacylglyceryl transfer) (protein modification) in Vibrio ouci.
